Selenocysteinyl-tRNA(Sec) biosynthesis in Desulfurobacterium thermolithotrophum DSM 11699

Class: Aminoacyl-tRNA biosynthesis. Proteins placed by automatic annotation (unreviewed entries).

Sub-pathway: L-seryl-tRNA(Sec) from L-serine and tRNA(Sec)
Step 1 of 1: serine--tRNA ligase (EC 6.1.1.11). Genes: serS (Dester_1162, F0S0B9)
  tRNA(Sec) + L-serine + ATP = L-seryl-tRNA(Sec) + AMP + diphosphate + H(+) [RHEA:42580]
  tRNA(Ser) + L-serine + ATP = L-seryl-tRNA(Ser) + AMP + diphosphate + H(+) [RHEA:12292]

Sub-pathway: selenocysteinyl-tRNA(Sec) from L-seryl-tRNA(Sec) (bacterial route)
Step 1 of 1: L-seryl-tRNA(Sec) selenium transferase (EC 2.9.1.1). Genes: selA (Dester_0654, F0S382)
  L-seryl-tRNA(Sec) + selenophosphate + H(+) = L-selenocysteinyl-tRNA(Sec) + phosphate [RHEA:22728]
